Pathway: mRNA surveillance pathway - Populus alba (white poplar)
KEGG pathway palz03015
Organism: Populus alba (white poplar) (Eukaryotes > Plants > Eudicots > Willow family)
Projected from a reference pathway through KEGG orthologs, so not all of it need apply to this organism.
Class: Genetic Information Processing > Translation

The mRNA surveillance pathway is a quality control mechanism that detects and degrades abnormal mRNAs. These pathways include nonsense-mediated mRNA decay (NMD), nonstop mRNA decay (NSD), and no-go decay (NGD). NMD is a mechanism that eliminates mRNAs containing premature translation-termination codons (PTCs). In vertebrates, PTCs trigger efficient NMD when located upstream of an exon junction complex (EJC). Upf3, together with Upf1 and Upf2, may signal the presence of the PTC to the 5'end of the transcript, resulting in decapping and rapid exonucleolytic digestion of the mRNA. In the NSD pathway, which targets mRNAs lacking termination codons, the ribosome is believed to translate through the 3' untranslated region and stall at the end of the poly(A) tail. NSD involves an eRF3-like protein, Ski7p, which is hypothesized to bind the empty A site of the ribosome and recruit the exosome to degrade the mRNA from the 3' end. NGD targets mRNAs with stalls in translation elongation for endonucleolytic cleavage in a process involving the Dom34 and Hbs1 proteins.

Interactions and regulation (reference wiring, genes placed by orthology)
* Key: -> activation, -| inhibition, => induced expression, =| repressed expression, --- binding, -+- dissociation, ..> indirect effect, -/- lost interaction, ... state change.
* 118035171 [NCBP1] --- 118049840 [NCBP2]/118059571 [NCBP2]; 118039041 [UPF1]/118062826 [UPF1]
* 118047975 [NUDT21]/118056248 [NUDT21]/118060514 [NUDT21] --- 118033519 [CPSF6_7]/118053774 [CPSF6_7]
* 118031831 [CLP1] --- 118035842 [PCF11] group (118035842 [PCF11], 118048210 [PCF11], 118048212 [PCF11], 118059476 [PCF11], 118059537 [PCF11])
* the complex of 118031873 [CPSF3]/118031874 [CPSF3] + 118045643 [CPSF2] + 118046676 [CPSF1] + 118035353 [CPSF4] group (118035353 [CPSF4], 118045047 [CPSF4], 118056828 [CPSF4], 118060144 [CPSF4]) --- the complex of 118054253 [PFS2]/118061239 [PFS2] + 118029841 [WDR82]/118051106 [WDR82]/118058251 [WDR82] + 118035552 [MPE1] + 118033000 [PPP1C] group (118033000 [PPP1C], 118033754 [PPP1C], 118044081 [PPP1C], 118047222 [PPP1C], 118047709 [PPP1C], 118048239 [PPP1C], 118050630 [PPP1C], 118052251 [PPP1C], 118057200 [PPP1C], 118057996 [PPP1C], 118059666 [PPP1C], 118060986 [PPP1C]) + 118050993 [SSU72]
* 118031535 [SYMPK]/118037476 [SYMPK] --- the complex of 118052488 [CSTF2] + 118028650 [CSTF3]
* 118033559 [MSI] group (118033559 [MSI], 118035363 [MSI], 118035779 [MSI], 118037086 [MSI], 118044156 [MSI], 118044528 [MSI], 118045711 [MSI], 118047856 [MSI], 118048883 [MSI], 118052875 [MSI], 118056188 [MSI], 118056793 [MSI], 118057588 [MSI]) --- 118027657 [PABPC] group (118027657 [PABPC], 118035761 [PABPC], 118036074 [PABPC], 118041660 [PABPC], 118042556 [PABPC], 118055420 [PABPC], 118059197 [PABPC], 118061784 [PABPC])
* 118041833 [ETF1]/118042092 [ETF1]/118054382 [ETF1] --- the complex of 118039041 [UPF1]/118062826 [UPF1] + 118052246 [UPF2]/118059925 [UPF2] + 118031130 [UPF3]/118035417 [UPF3]/118056539 [UPF3]
* the complex of 118039041 [UPF1]/118062826 [UPF1] + 118052246 [UPF2]/118059925 [UPF2] + 118031130 [UPF3]/118035417 [UPF3]/118056539 [UPF3] --- 118034425 [ERF3]/118061293 [ERF3]
* 118034425 [ERF3]/118061293 [ERF3] --- 118027657 [PABPC] group
* 118050728 [SMG1] --- 118027902 [PPP2C] group (118027902 [PPP2C], 118033468 [PPP2C], 118043754 [PPP2C], 118044591 [PPP2C], 118045464 [PPP2C], 118050074 [PPP2C], 118058555 [PPP2C], 118059307 [PPP2C], 118039948 [PPP2R1], 118047819 [PPP2R1], 118049038 [PPP2R1], 118030811 [PPP2R2], 118030986 [PPP2R2], 118040923 [PPP2R2], 118046017 [PPP2R2], 118057475 [PPP2R2], 118034528 [PPP2R3], 118036488 [PPP2R3], 118039463 [PPP2R3], 118050650 [PPP2R3], 118052818 [PPP2R3], 118062140 [PPP2R3], 118031967 [PPP2R5], 118038250 [PPP2R5], 118046129 [PPP2R5], 118048350 [PPP2R5], 118048351 [PPP2R5], 118048412 [PPP2R5], 118048832 [PPP2R5], 118048833 [PPP2R5], 118050159 [PPP2R5], 118051079 [PPP2R5], 118053551 [PPP2R5], 118054125 [PPP2R5], 118058853 [PPP2R5]); 118053034 [SMG7]/118055539 [SMG7]
* 118050728 [SMG1] -> 118039041 [UPF1]/118062826 [UPF1] (phosphorylation, binding/association)
* 118053034 [SMG7]/118055539 [SMG7] --- 118039041 [UPF1]/118062826 [UPF1]
* 118037622 [HBS1]/118059412 [HBS1] --- 118061741 [PELO]

Genes
* 118047472: mRNA cap guanine-N7 methyltransferase 1 isoform X1 [K00565; EC 2.1.1.56]
* 118059862: mRNA cap guanine-N7 methyltransferase 2 [K00565; EC 2.1.1.56]
* 118041833: eukaryotic peptide chain release factor subunit 1-3 [K03265]
* 118042092: eukaryotic peptide chain release factor subunit 1-3-like [K03265]
* 118054382: eukaryotic peptide chain release factor subunit 1-3-like [K03265]
* 118034425: eukaryotic peptide chain release factor GTP-binding subunit ERF3A-like isoform X1 [K03267]
* 118061293: eukaryotic peptide chain release factor GTP-binding subunit ERF3A-like isoform X1 [K03267]
* 118039948: serine/threonine-protein phosphatase 2A 65 kDa regulatory subunit A beta isoform-like [K03456]
* 118047819: serine/threonine-protein phosphatase 2A 65 kDa regulatory subunit A beta isoform [K03456]
* 118049038: serine/threonine-protein phosphatase 2A 65 kDa regulatory subunit A beta isoform-like [K03456]
* 118030811: serine/threonine protein phosphatase 2A 55 kDa regulatory subunit B beta isoform-like isoform X1 [K04354]
* 118030986: serine/threonine protein phosphatase 2A 55 kDa regulatory subunit B beta isoform-like isoform X1 [K04354]
* 118040923: serine/threonine protein phosphatase 2A 55 kDa regulatory subunit B beta isoform-like [K04354]
* 118046017: serine/threonine protein phosphatase 2A 55 kDa regulatory subunit B beta isoform-like isoform X1 [K04354]
* 118057475: serine/threonine protein phosphatase 2A 55 kDa regulatory subunit B beta isoform-like [K04354]
* 118027902: serine/threonine-protein phosphatase PP2A-4 catalytic subunit [K04382; EC 3.1.3.16]
* 118033468: serine/threonine-protein phosphatase PP2A catalytic subunit-like [K04382; EC 3.1.3.16]
* 118043754: serine/threonine-protein phosphatase PP2A-4 catalytic subunit [K04382; EC 3.1.3.16]
* 118044591: serine/threonine-protein phosphatase PP2A catalytic subunit-like [K04382; EC 3.1.3.16]
* 118045464: serine/threonine-protein phosphatase PP2A-2 catalytic subunit [K04382; EC 3.1.3.16]
* 118050074: serine/threonine-protein phosphatase PP2A-4 catalytic subunit-like [K04382; EC 3.1.3.16]
* 118058555: serine/threonine-protein phosphatase PP2A catalytic subunit [K04382; EC 3.1.3.16]
* 118059307: serine/threonine-protein phosphatase PP2A-3 catalytic subunit-like [K04382; EC 3.1.3.16]
* 118031535: uncharacterized protein isoform X1 [K06100]
* 118037476: uncharacterized protein isoform X1 [K06100]
* 118033000: serine/threonine-protein phosphatase PP1 isozyme 2-like [K06269; EC 3.1.3.16]
* 118033754: serine/threonine-protein phosphatase PP1 [K06269; EC 3.1.3.16]
* 118044081: serine/threonine-protein phosphatase PP1-like [K06269; EC 3.1.3.16]
* 118047222: serine/threonine-protein phosphatase alpha-3 isoform-like [K06269; EC 3.1.3.16]
* 118047709: serine/threonine-protein phosphatase PP1-like [K06269; EC 3.1.3.16]
* 118048239: serine/threonine-protein phosphatase PP1-like [K06269; EC 3.1.3.16]
* 118050630: serine/threonine-protein phosphatase PP1 isozyme 3-like isoform X1 [K06269; EC 3.1.3.16]
* 118052251: serine/threonine-protein phosphatase PP1 isozyme 4-like [K06269; EC 3.1.3.16]
* 118057200: serine/threonine-protein phosphatase PP1 isozyme 3-like isoform X1 [K06269; EC 3.1.3.16]
* 118057996: serine/threonine-protein phosphatase PP1 isozyme 1-like [K06269; EC 3.1.3.16]
* 118059666: serine/threonine-protein phosphatase PP1 isozyme 4 [K06269; EC 3.1.3.16]
* 118060986: serine/threonine-protein phosphatase PP1 [K06269; EC 3.1.3.16]
* 118061741: protein PELOTA 1 [K06965]
* 118050728: uncharacterized protein LOC118050728 isoform X1 [K08873; EC 2.7.11.1]
* 118034528: probable serine/threonine-protein phosphatase 2A regulatory subunit B'' subunit TON2 [K11583]
* 118036488: serine/threonine protein phosphatase 2A regulatory subunit B''beta-like [K11583]
* 118039463: probable serine/threonine-protein phosphatase 2A regulatory subunit B'' subunit TON2 [K11583]
* 118050650: serine/threonine protein phosphatase 2A regulatory subunit B''beta-like isoform X1 [K11583]
* 118052818: serine/threonine protein phosphatase 2A regulatory subunit B''alpha-like isoform X1 [K11583]
* 118062140: serine/threonine protein phosphatase 2A regulatory subunit B''alpha-like isoform X1 [K11583]
* 118031967: serine/threonine protein phosphatase 2A 59 kDa regulatory subunit B' gamma isoform-like [K11584]
* 118038250: serine/threonine protein phosphatase 2A 59 kDa regulatory subunit B' gamma isoform-like [K11584]
* 118046129: serine/threonine protein phosphatase 2A 57 kDa regulatory subunit B' theta isoform-like [K11584]
* 118048350: serine/threonine protein phosphatase 2A 57 kDa regulatory subunit B' beta isoform-like isoform X1 [K11584]
* 118048351: serine/threonine protein phosphatase 2A 57 kDa regulatory subunit B' beta isoform-like [K11584]
* 118048412: LOW QUALITY PROTEIN: serine/threonine protein phosphatase 2A 57 kDa regulatory subunit B' beta isoform-like [K11584]
* 118048832: serine/threonine protein phosphatase 2A 57 kDa regulatory subunit B' theta isoform-like [K11584]
* 118048833: serine/threonine protein phosphatase 2A 57 kDa regulatory subunit B' theta isoform-like isoform X1 [K11584]
* 118050159: serine/threonine protein phosphatase 2A 57 kDa regulatory subunit B' kappa isoform-like [K11584]
* 118051079: serine/threonine protein phosphatase 2A 57 kDa regulatory subunit B' kappa isoform-like [K11584]
* 118053551: serine/threonine protein phosphatase 2A 57 kDa regulatory subunit B' theta isoform-like [K11584]
* 118054125: serine/threonine protein phosphatase 2A 57 kDa regulatory subunit B' kappa isoform-like [K11584]
* 118058853: serine/threonine protein phosphatase 2A 57 kDa regulatory subunit B' beta isoform-like [K11584]
* 118050287: DEAD-box ATP-dependent RNA helicase 15 isoform X1 [K12812; EC 5.6.2.7]
* 118051225: DEAD-box ATP-dependent RNA helicase 15-like isoform X1 [K12812; EC 5.6.2.7]
* 118038603: apoptotic chromatin condensation inducer in the nucleus-like isoform X1 [K12875]
* 118043544: apoptotic chromatin condensation inducer in the nucleus-like [K12875]
* 118032953: RNA-binding protein Y14-like [K12876]
* 118035154: RNA-binding protein Y14-like [K12876]
* 118053157: RNA-binding protein 8A-like isoform X1 [K12876]
* 118042160: protein mago nashi homolog [K12877]
* 118042484: protein mago nashi homolog [K12877]
* 118028827: THO complex subunit 4D-like [K12881]
* 118045687: THO complex subunit 4A [K12881]
* 118049117: THO complex subunit 4D isoform X1 [K12881]
* 118056938: THO complex subunit 4B-like isoform X1 [K12881]
* 118059754: THO complex subunit 4A-like [K12881]
* 118035171: nuclear cap-binding protein subunit 1 [K12882]
* 118049840: nuclear cap-binding protein subunit 2-like [K12883]
* 118059571: nuclear cap-binding protein subunit 2-like isoform X1 [K12883]
* 118049695: eukaryotic initiation factor 4A-3-like [K13025; EC 5.6.2.7]
* 118057052: eukaryotic initiation factor 4A-3 [K13025; EC 5.6.2.7]
* 118027549: transcription initiation factor TFIID subunit 15b [K13098]
* 118055575: transcription initiation factor TFIID subunit 15b-like [K13098]
* 118040228: LOW QUALITY PROTEIN: pinin-like [K13114]
* 118027657: 30S ribosomal protein 2, chloroplastic [K13126]
* 118035761: polyadenylate-binding protein 8-like [K13126]
* 118036074: polyadenylate-binding protein 2-like [K13126]
* 118041660: polyadenylate-binding protein 3-like [K13126]
* 118042556: polyadenylate-binding protein 4-like [K13126]
* 118055420: polyadenylate-binding protein 8-like [K13126]
* 118059197: polyadenylate-binding protein 8-like [K13126]
* 118061784: polyadenylate-binding protein 3-like [K13126]
* 118033007: serine/arginine repetitive matrix protein 1-like isoform X1 [K13171]
* 118034660: serine/arginine repetitive matrix protein 1-like isoform X1 [K13171]
* 118037561: mRNA-capping enzyme-like isoform X1 [K13917; EC 2.7.7.50, 3.6.1.74]
* 118037563: mRNA-capping enzyme-like isoform X1 [K13917; EC 2.7.7.50, 3.6.1.74]
* 118048390: mRNA-capping enzyme [K13917; EC 2.7.7.50, 3.6.1.74]
* 118029216: partner of Y14 and mago-like isoform X1 [K14294]
* 118040204: partner of Y14 and mago-like isoform X1 [K14294]
* 118028543: histone deacetylase complex subunit SAP18-like [K14324]
* 118042295: histone deacetylase complex subunit SAP18-like [K14324]
* 118040711: serine/arginine-rich splicing factor SR45-like isoform X1 [K14325]
* 118039041: regulator of nonsense transcripts 1 homolog isoform X1 [K14326; EC 5.6.2.5, 5.6.2.3]
* 118062826: regulator of nonsense transcripts 1 homolog [K14326; EC 5.6.2.5, 5.6.2.3]
* 118052246: regulator of nonsense transcripts UPF2-like [K14327]
* 118059925: LOW QUALITY PROTEIN: regulator of nonsense transcripts UPF2-like [K14327]
* 118031130: regulator of nonsense transcripts UPF3-like isoform X1 [K14328]
* 118035417: regulator of nonsense transcripts UPF3-like isoform X1 [K14328]
* 118056539: regulator of nonsense transcripts UPF3-like [K14328]
* 118030661: nuclear poly(A) polymerase 4-like isoform X1 [K14376; EC 2.7.7.19]
* 118037352: nuclear poly(A) polymerase 1 [K14376; EC 2.7.7.19]
* 118040669: nuclear poly(A) polymerase 4 isoform X1 [K14376; EC 2.7.7.19]
* 118062437: nuclear poly(A) polymerase 3 isoform X1 [K14376; EC 2.7.7.19]
* 118028263: polyadenylate-binding protein 1-like isoform X1 [K14396]
* 118031343: polyadenylate-binding protein 2-like isoform X1 [K14396]
* 118036870: polyadenylate-binding protein 2-like [K14396]
* 118043429: polyadenylate-binding protein 2-like isoform X1 [K14396]
* 118044687: polyadenylate-binding protein 2-like [K14396]
* 118048735: polyadenylate-binding protein 2-like [K14396]
* 118055273: polyadenylate-binding protein 2-like isoform X1 [K14396]
* 118047975: pre-mRNA cleavage factor Im 25 kDa subunit 1 [K14397]
* 118056248: pre-mRNA cleavage factor Im 25 kDa subunit 2 [K14397]
* 118060514: pre-mRNA cleavage factor Im 25 kDa subunit 2-like [K14397]
* 118033519: cleavage and polyadenylation specificity factor subunit 6-like [K14398]
* 118053774: cleavage and polyadenylation specificity factor subunit 6-like isoform X1 [K14398]
* 118031831: protein CLP1 homolog [K14399; EC 2.7.1.78]
* 118035842: polyadenylation and cleavage factor homolog 4 isoform X1 [K14400]
* 118048210: polyadenylation and cleavage factor homolog 4 [K14400]
* 118048212: polyadenylation and cleavage factor homolog 4-like [K14400]
* 118059476: polyadenylation and cleavage factor homolog 4 isoform X1 [K14400]
* 118059537: uncharacterized protein [K14400]
* 118046676: cleavage and polyadenylation specificity factor subunit 1 [K14401]
* 118045643: cleavage and polyadenylation specificity factor subunit 2 [K14402]
* 118031873: cleavage and polyadenylation specificity factor subunit 3-I isoform X1 [K14403; EC 3.1.27.-]
* 118031874: cleavage and polyadenylation specificity factor subunit 3-I [K14403; EC 3.1.27.-]
* 118035353: 30-kDa cleavage and polyadenylation specificity factor 30 isoform X1 [K14404]
* 118045047: uncharacterized protein isoform X1 [K14404]
* 118056828: 30-kDa cleavage and polyadenylation specificity factor 30 [K14404]
* 118060144: uncharacterized protein [K14404]
* 118052488: cleavage stimulating factor 64 [K14407]
* 118028650: cleavage stimulation factor subunit 77 [K14408]
* 118053034: protein SMG7-like [K14409]
* 118055539: protein SMG7 [K14409]
* 118033559: heterogeneous nuclear ribonucleoprotein 1-like [K14411]
* 118035363: heterogeneous nuclear ribonucleoprotein 1-like isoform X1 [K14411]
* 118035779: RNA-binding protein 1-like [K14411]
* 118037086: RNA-binding protein 1-like isoform X1 [K14411]
* 118044156: heterogeneous nuclear ribonucleoprotein 1-like [K14411]
* 118044528: heterogeneous nuclear ribonucleoprotein 1-like [K14411]
* 118045711: heterogeneous nuclear ribonucleoprotein 27C isoform X1 [K14411]
* 118047856: DAZ-associated protein 1-like isoform X1 [K14411]
* 118048883: heterogeneous nuclear ribonucleoprotein 1-like [K14411]
* 118052875: heterogeneous nuclear ribonucleoprotein 1-like [K14411]
* 118056188: heterogeneous nuclear ribonucleoprotein 1-like [K14411]
* 118056793: heterogeneous nuclear ribonucleoprotein 1 isoform X1 [K14411]
* 118057588: heterogeneous nuclear ribonucleoprotein 1-like [K14411]
* 118037622: HBS1-like protein isoform X1 [K14416]
* 118059412: elongation factor 1-alpha-like isoform X1 [K14416]
* 118029841: protein ANTHESIS POMOTING FACTOR 1 isoform X1 [K14962]
* 118051106: protein ANTHESIS POMOTING FACTOR 1-like [K14962]
* 118058251: protein ANTHESIS POMOTING FACTOR 1-like isoform X1 [K14962]
* 118035552: E3 ubiquitin ligase PQT3-like [K15541]
* 118054253: flowering time control protein FY-like isoform X1 [K15542]
* 118061239: flowering time control protein FY-like isoform X1 [K15542]
* 118050993: RNA polymerase II subunit A C-terminal domain phosphatase SSU72 isoform X1 [K15544; EC 3.1.3.16]
* 118048181: DEAD-box ATP-dependent RNA helicase 38 [K18655; EC 5.6.2.7]
* 118058177: protein GLE1 isoform X1 [K18723]
